MapMan bin: Protein homeostasis > ubiquitin-proteasome system > ubiquitin-fold protein conjugation > RUB/NEDD8 conjugation (neddylation) > RUB ligase E3 activities
Species: Fragaria vesca
Database: MapMan bin assignment (PLAZA 5.0)
Identifier: 19.2.2.3.4
Parent bin: Protein homeostasis > ubiquitin-proteasome system > ubiquitin-fold protein conjugation > RUB/NEDD8 conjugation (neddylation)
Child terms with annotated genes: Protein homeostasis > ubiquitin-proteasome system > ubiquitin-fold protein conjugation > RUB/NEDD8 conjugation (neddylation) > RUB ligase E3 activities > RUB ligase E3 protein (RBX1) (3); Protein homeostasis > ubiquitin-proteasome system > ubiquitin-fold protein conjugation > RUB/NEDD8 conjugation (neddylation) > RUB ligase E3 activities > RUB ligase E3 protein (DCN1) (1)

Protein homeostasis > ubiquitin-proteasome system > ubiquitin-fold protein conjugation > RUB/NEDD8 conjugation (neddylation) > RUB ligase E3 activities > RUB ligase E3 protein (RBX1) (3):
- FvH4_7g12780
- FvH4_7g12820
- FvH4_7g02520

Protein homeostasis > ubiquitin-proteasome system > ubiquitin-fold protein conjugation > RUB/NEDD8 conjugation (neddylation) > RUB ligase E3 activities > RUB ligase E3 protein (DCN1) (1):
- FvH4_1g16700
